Carbohydrate metabolism > nucleotide sugar biosynthesis > UDP-D-glucuronic acid biosynthesis > myo-inositol oxidation pathway (MIOP)
Brassica rapa, MapMan bin assignment (PLAZA 5.0)

Identifier: 3.13.3.2
Parent bin: Carbohydrate metabolism > nucleotide sugar biosynthesis > UDP-D-glucuronic acid biosynthesis
Child terms with annotated genes: Carbohydrate metabolism > nucleotide sugar biosynthesis > UDP-D-glucuronic acid biosynthesis > myo-inositol oxidation pathway (MIOP) > myo-inositol oxygenase (5); Carbohydrate metabolism > nucleotide sugar biosynthesis > UDP-D-glucuronic acid biosynthesis > myo-inositol oxidation pathway (MIOP) > D-glucuronic acid kinase (2); Carbohydrate metabolism > nucleotide sugar biosynthesis > UDP-D-glucuronic acid biosynthesis > myo-inositol oxidation pathway (MIOP) > multifunctional UDP-monosaccharide pyrophosphorylase (1)

Carbohydrate metabolism > nucleotide sugar biosynthesis > UDP-D-glucuronic acid biosynthesis > myo-inositol oxidation pathway (MIOP) > myo-inositol oxygenase (5):
- BraA02t05966Z
- BraA07t27891Z
- BraA03t14727Z
- BraA06t24237Z
- BraA09t36906Z

Carbohydrate metabolism > nucleotide sugar biosynthesis > UDP-D-glucuronic acid biosynthesis > myo-inositol oxidation pathway (MIOP) > D-glucuronic acid kinase (2):
BraA03t12414Z, BraA10t44472Z

Carbohydrate metabolism > nucleotide sugar biosynthesis > UDP-D-glucuronic acid biosynthesis > myo-inositol oxidation pathway (MIOP) > multifunctional UDP-monosaccharide pyrophosphorylase (1):
BraA09t40966Z
